RNA processing > pre-mRNA splicing > U6-associated LSm accessory ribonucleoprotein complex > component LSm7
Dioscorea dumetorum, MapMan bin assignment (PLAZA 5.0)

Identifier: 16.2.3.7
Parent bin: RNA processing > pre-mRNA splicing > U6-associated LSm accessory ribonucleoprotein complex

Genes assigned to this bin (2):
- DDU871G0022
- DDU888G0043
